sterol biosynthesis

Organism: Oryza sativa japonica Nipponbare
Source: RiceCyc 3.0 (computationally predicted pathway/genome database)

Identifier: PWY-2541
Pathway class: Triterpenoids
Linked pathways: trans, trans-farnesyl diphosphate -> trans,trans-farnesyl diphosphate biosynthesis; campesterol -> brassinosteroid biosynthesis II
Expected taxonomic range: Magnoliophyta
Evidence: computational

Reactions in order:
1. 2 trans, trans-farnesyl diphosphate => presqualene diphosphate + diphosphate (EC 2.5.1.21; 2.5.1.21-RXN)
   enzyme: farnesyl-diphosphate farnesyltransferase, encoded by LOC_Os07g10130.1 (LOC_OS07G10130.1), LOC_Os03g59040.1 (LOC_OS03G59040.1)
2. presqualene diphosphate + NAD(P)H => squalene + NAD(P)+ + diphosphate (EC 2.5.1.21; RXN66-281)
   enzyme: farnesyl-diphosphate farnesyltransferase, encoded by LOC_Os07g10130.1 (LOC_OS07G10130.1), LOC_Os03g59040.1 (LOC_OS03G59040.1)
3. O2 + a reduced acceptor + squalene => (S)-2,3-Epoxysqualene + H2O + an acceptor (EC 1.14.99.7; SQUALENE-MONOOXYGENASE-RXN)
   no enzyme is linked to this step in the database
4. (S)-2,3-Epoxysqualene => cycloartenol (EC 5.4.99.8; CYCLOARTENOL-SYNTHASE-RXN)
   enzyme: cycloartenol synthase, putative, encoded by LOC_Os11g18340.1 (LOC_OS11G18340.1), LOC_Os11g18310.1 (LOC_OS11G18310.1), LOC_Os05g14800.1 (LOC_OS05G14800.1), LOC_Os02g04760.1 (LOC_OS02G04760.1)
5. S-adenosyl-L-methionine + cycloartenol => S-adenosyl-L-homocysteine + 24-methylenecycloartenol (EC 2.1.1.41; RXN-4021)
   enzyme: sterol 24-C-methyltransferase, encoded by LOC_Os07g10600.1 (LOC_OS07G10600.1)
6. 24-methylenecycloartenol + a methyl acceptor => cycloeucalenol + a methylated methyl acceptor (EC 2.1.1.-; RXN-4101)
   no enzyme is linked to this step in the database
7. cycloeucalenol => obtusifoliol (EC 5.5.1.9; CYCLOEUCALENOL-CYCLOISOMERASE-RXN)
   enzyme: cycloeucalenol cycloisomerase, encoded by LOC_Os11g19700.1 (LOC_OS11G19700.1)
8. 3 NADPH + 3 O2 + obtusifoliol + 3 H+ => 4 H2O + 3 NADP+ + formate + (4α)-methyl-(5α)-ergosta-8,14,24(28)-trien-3β-ol (EC 1.14.13.70; 1.14.13.70-RXN)
   enzyme: cytochrome P450 51, putative, encoded by LOC_Os07g37980.1 (LOC_OS07G37980.1), LOC_Os07g37970.1 (LOC_OS07G37970.1), LOC_Os07g28160.1 (LOC_OS07G28160.1), LOC_Os07g28110.1 (LOC_OS07G28110.1), LOC_Os05g34380.1 (LOC_OS05G34380.1)
9. (4α)-methyl-(5α)-ergosta-8,14,24(28)-trien-3β-ol + 2 NADPH => 4α-methylfecosterol + 2 NADP+ (EC 1.3.1.70; RXN-4144)
   enzyme: C-14 sterol reductase, encoded by LOC_Os09g39220.1 (LOC_OS09G39220.1), LOC_Os01g25189.1 (LOC_OS01G25189.1)
10. 4α-methylfecosterol => 24-methylenelophenol (EC 5.3.3.5; RXN-4161)
   enzyme: 3-beta-hydroxysteroid-delta-isomerase, putative, expressed, encoded by LOC_Os01g01369.1 (LOC_OS01G01369.1)
11. 24-methylenelophenol + S-adenosyl-L-methionine => 24-ethylidenelophenol + S-adenosyl-L-homocysteine (EC 2.1.1.143; 2.1.1.143-RXN)
   enzyme: S-adenosylmethionine-dependent methyltransferase, encoded by LOC_Os03g04340.1 (LOC_OS03G04340.1)
12. 24-ethylidenelophenol + a methyl acceptor => avenasterol + a methylated methyl acceptor (EC 2.1.1.-; RXN-4208)
   no enzyme is linked to this step in the database
13. avenasterol => 5-dehydroavenasterol (EC 1.3.3.-; RXN-4209)
   no enzyme is linked to this step in the database
14. 5-dehydroavenasterol + 2 NADPH => isofucosterol + 2 NADP+ (EC 1.3.1.21; RXN-4210)
   no enzyme is linked to this step in the database
15. isofucosterol => Δ24-25-sitosterol (RXN-4221)
   no enzyme is linked to this step in the database
16. Δ24-25-sitosterol => sitosterol (RXN-4224)
   no enzyme is linked to this step in the database
17. sitosterol + NADP+ => stigmasterol + NADPH (EC 1.3.1.-; RXN-4243)
   no enzyme is linked to this step in the database
18. 24-methylenelophenol + a methyl acceptor => episterol + a methylated methyl acceptor (EC 2.1.1.-; RXN-4181)
   no enzyme is linked to this step in the database
   follows step 10
19. episterol => 5-dehydro episterol (EC 1.3.3.-; RXN-706)
   no enzyme is linked to this step in the database
20. 5-dehydro episterol + 2 NADPH => 24-methylenecholesterol + 2 NADP+ (EC 1.3.1.21; RXN-707)
   enzyme: sterol delta7 reductase, encoded by LOC_Os02g26650.1 (LOC_OS02G26650.1)
21. 24-methylenecholesterol => 24-methyldesmosterol (RXN-4222)
   no enzyme is linked to this step in the database
22. 24-methyldesmosterol => 24-epi-campesterol (EC 1.3.-.-; RXN-8353)
   no enzyme is linked to this step in the database
23. 24-epi-campesterol + NADP+ => brassicasterol + NADPH (EC 1.3.1.-; RXN-8352)
   no enzyme is linked to this step in the database
24. 24-methyldesmosterol => campesterol (EC 1.3.-.-; RXN-708)
   no enzyme is linked to this step in the database
   follows step 21
25. campesterol + NADP+ => crinosterol + NADPH (EC 1.3.1.-; RXN-4242)
   no enzyme is linked to this step in the database

Genes (18): LOC_Os07g10130.1, LOC_Os03g59040.1, LOC_Os11g18340.1, LOC_Os11g18310.1, LOC_Os05g14800.1, LOC_Os02g04760.1, LOC_Os07g10600.1, LOC_Os11g19700.1, LOC_Os07g37980.1, LOC_Os07g37970.1, LOC_Os07g28160.1, LOC_Os07g28110.1, LOC_Os05g34380.1, LOC_Os09g39220.1, LOC_Os01g25189.1, LOC_Os01g01369.1, LOC_Os03g04340.1, LOC_Os02g26650.1
